Pathway: Amino sugar and nucleotide sugar metabolism - Flavobacterium ammoniigenes
KEGG pathway fan00520
Organism: Flavobacterium ammoniigenes (Prokaryotes > Bacteria > Bacteroidota > Flavobacterium)
Projected from a reference pathway through KEGG orthologs, so not all of it need apply to this organism.
Class: Metabolism > Glycan biosynthesis and metabolism

[GDP-Man biosynthesis, Fru-6P => GDP-Man (module M01000, complete in this genome)]
(1) D-Fructose 6-phosphate <=> D-Mannose 6-phosphate. D-Mannose 6-phosphate <=> D-Fructose 6-phosphate (R00772, EC 5.3.1.8). Catalysed by mannose-6-phosphate isomerase: GENT5_10310.
(2) D-Mannose 6-phosphate <=> D-Mannose 1-phosphate (R01818, EC 5.4.2.8). Catalysed by phosphomannomutase: GENT5_17810.
(3) D-Mannose 1-phosphate <=> GDP-mannose. GTP + D-Mannose 1-phosphate <=> Diphosphate + GDP-mannose (R00885, EC 2.7.7.13). Catalysed by mannose-1-phosphate guanylyltransferase: GENT5_10050.

[UDP-Gal biosynthesis, Gal => UDP-Gal (module M00554, complete in this genome)]
(1) alpha-D-Galactose => alpha-D-Galactose 1-phosphate. ATP + alpha-D-Galactose <=> ADP + alpha-D-Galactose 1-phosphate (R01092, EC 2.7.1.6). Catalysed by galactokinase: GENT5_07070.
(2) alpha-D-Galactose 1-phosphate <=> UDP-alpha-D-galactose. UDP-glucose + alpha-D-Galactose 1-phosphate <=> D-Glucose 1-phosphate + UDP-alpha-D-galactose (R00955, EC 2.7.7.12). Catalysed by UDPglucose--hexose-1-phosphate uridylyltransferase: galT (GENT5_07080).

[UDP-Galf biosynthesis, UDP-Glc => UDP-Galf (module M01004, complete in this genome)]
(1) UDP-glucose <=> UDP-alpha-D-galactose (R00291, EC 5.1.3.2). Catalysed by UDP-glucose 4-epimerase: galE (GENT5_01900).
(2) UDP-alpha-D-galactose <=> UDP-alpha-D-galactofuranose (R00505, EC 5.4.99.9). Catalysed by UDP-galactopyranose mutase: GENT5_12560.

[UDP-MurNAc biosynthesis, Fru-6P => UDP-MurNAc (module M00995, partly present)]
(1) D-Fructose 6-phosphate => D-Glucosamine 6-phosphate. L-Glutamine + D-Fructose 6-phosphate <=> L-Glutamate + D-Glucosamine 6-phosphate (R00768, EC 2.6.1.16). Catalysed by glutamine---fructose-6-phosphate transaminase (isomerizing): glmS (GENT5_06790).
(2) D-Glucosamine 6-phosphate <=> alpha-D-Glucosamine 1-phosphate. Reaction R02060. No gene is listed for this step.
(3) alpha-D-Glucosamine 1-phosphate => N-Acetyl-alpha-D-glucosamine 1-phosphate. Reaction R05332. No gene is listed for this step.
(4) N-Acetyl-alpha-D-glucosamine 1-phosphate => UDP-N-acetyl-alpha-D-glucosamine. Reaction R00416. No gene is listed for this step.
(5) UDP-N-acetyl-alpha-D-glucosamine => UDP-N-acetyl-3-(1-carboxyvinyl)-D-glucosamine. Phosphoenolpyruvate + UDP-N-acetyl-alpha-D-glucosamine <=> UDP-N-acetyl-3-(1-carboxyvinyl)-D-glucosamine + Orthophosphate (R00660, EC 2.5.1.7). Catalysed by UDP-N-acetylglucosamine 1-carboxyvinyltransferase: murA (GENT5_11230).
(6) UDP-N-acetyl-3-(1-carboxyvinyl)-D-glucosamine => UDP-N-acetylmuramate. UDP-N-acetylmuramate + NAD+ <=> UDP-N-acetyl-3-(1-carboxyvinyl)-D-glucosamine + NADH + H+ (R03191, EC 1.3.1.98). Catalysed by UDP-N-acetylmuramate dehydrogenase: murB (GENT5_10840). Alternatively: UDP-N-acetylmuramate + NADP+ <=> UDP-N-acetyl-3-(1-carboxyvinyl)-D-glucosamine + NADPH + H+ (R03192, EC 1.3.1.98). Catalysed by UDP-N-acetylmuramate dehydrogenase: murB.

[Further reactions]
* UDP-glucose => UDP-glucuronate. UDP-glucose + H2O + 2 NAD+ <=> UDP-glucuronate + 2 NADH + 2 H+ (R00286, EC 1.1.1.22). Catalysed by UDPglucose 6-dehydrogenase: ugd (GENT5_10020).
* N-Acetylmuramic acid 6-phosphate <=> N-Acetyl-D-glucosamine 6-phosphate. (R)-Lactate + N-Acetyl-D-glucosamine 6-phosphate <=> N-Acetylmuramic acid 6-phosphate + H2O (R08555, EC 4.2.1.126). Catalysed by N-acetylmuramic acid 6-phosphate etherase: murQ (GENT5_18870).
* alpha-D-Glucose 6-phosphate <=> beta-D-Fructose 6-phosphate (R02740, EC 5.3.1.9). Catalysed by glucose-6-phosphate isomerase: pgi (GENT5_04460).
* alpha-D-Glucose 6-phosphate <=> D-Fructose 6-phosphate (R13199, EC 5.3.1.9). Catalysed by glucose-6-phosphate isomerase: pgi.
* UDP-L-arabinose <=> UDP-L-arabinofuranose (R09009, EC 5.4.99.9). Catalysed by UDP-galactopyranose mutase: GENT5_12560.
* GDP-L-fucose <=> GDP-4-dehydro-6-deoxy-D-mannose. GDP-L-fucose + NADP+ <=> GDP-4-dehydro-6-deoxy-D-mannose + NADPH + H+ (R05692, EC 1.1.1.271). Catalysed by GDP-L-fucose synthase: fcl (GENT5_10300).
* D-Fructose => D-Fructose 6-phosphate. ATP + D-Fructose <=> ADP + D-Fructose 6-phosphate (R00760, EC 2.7.1.4). Catalysed by fructokinase: GENT5_02530.

[Other genes on the map]
* porR (GENT5_01910): cell surface polysaccharide biosynthesis protein [K13017; EC 2.6.1.98]
* capL (GENT5_10070): UDP-N-acetyl-D-galactosamine dehydrogenase [K02474; EC 1.1.1.136, 1.1.1.-]
* GENT5_10090: UDP-N-acetylglucosamine 4,6-dehydratase (inverting) [K15894; EC 4.2.1.115]
* GENT5_10130: pseudaminic acid cytidylyltransferase [K15899; EC 2.7.7.81]
* gmd (GENT5_10290): GDP-mannose 4,6-dehydratase [K01711; EC 4.2.1.47]

[Modules complete in this genome]
* UDP-Gal biosynthesis, Gal => UDP-Gal (M00554)
* UDP-Galf biosynthesis, UDP-Glc => UDP-Galf (M01004)
* GDP-Man biosynthesis, Fru-6P => GDP-Man (M01000)
